MapMan bin: Protein translocation > chloroplast > thylakoid membrane Tat translocation system > component cpTatC
Species: Anthoceros agrestis
Database: MapMan bin assignment (PLAZA 5.0)
Identifier: 23.1.6.1
Parent bin: Protein translocation > chloroplast > thylakoid membrane Tat translocation system

Genes assigned to this bin (1):
- AagrBONN_evm.TU.Sc2ySwM_368.2774
